L-isoleucine biosynthesis in Halorubrum lacusprofundi ATCC 49239

Class: Amino-acid biosynthesis. Proteins placed by automatic annotation (unreviewed entries).

Sub-pathway: L-isoleucine from 2-oxobutanoate
Step 1 of 4: acetolactate synthase (EC 2.2.1.6). Genes: Hlac_0875 (B9LUZ6)
  2 pyruvate + H(+) = (2S)-2-acetolactate + CO2 [RHEA:25249]
Step 2 of 4: ketol-acid reductoisomerase (NADP(+)) (EC 1.1.1.86); ketol-acid reductoisomerase [NAD(P)(+)] (EC 1.1.1.383); ketol-acid reductoisomerase (NAD(+)) (EC 1.1.1.382). Genes: ilvC (Hlac_0873, B9LUZ4)
  (2R)-2,3-dihydroxy-3-methylbutanoate + NADP(+) = (2S)-2-acetolactate + NADPH + H(+) [RHEA:22068]
  (2R,3R)-2,3-dihydroxy-3-methylpentanoate + NADP(+) = (S)-2-ethyl-2-hydroxy-3-oxobutanoate + NADPH + H(+) [RHEA:13493]
  (2R)-2,3-dihydroxy-3-methylbutanoate + NAD(+) = (2S)-2-acetolactate + NADH + H(+) [RHEA:30627]
Step 3 of 4: dihydroxy-acid dehydratase (EC 4.2.1.9). Genes: ilvD (Hlac_1247, B9LNA1)
  (2R,3R)-2,3-dihydroxy-3-methylpentanoate = (S)-3-methyl-2-oxopentanoate + H2O [RHEA:27694]
  (2R)-2,3-dihydroxy-3-methylbutanoate = 3-methyl-2-oxobutanoate + H2O [RHEA:24809]
Step 4 of 4: branched-chain-amino-acid transaminase (EC 2.6.1.42). Genes: ilvE (Hlac_0353, B9LSB2)
  L-valine + 2-oxoglutarate = 3-methyl-2-oxobutanoate + L-glutamate [RHEA:24813]
  L-leucine + 2-oxoglutarate = 4-methyl-2-oxopentanoate + L-glutamate [RHEA:18321]
  L-isoleucine + 2-oxoglutarate = (S)-3-methyl-2-oxopentanoate + L-glutamate [RHEA:24801]

Not placed at a step:
Other members. Genes: Hlac_0349 (B9LSA8), Hlac_0874 (B9LUZ5)
